Pseudomonas sp. DR48

Carbohydrate-active enzymes of this genome, by CAZy family (locus or protein name [GenBank protein]).
Taxonomy ID: 2871095
Lineage: cellular organisms; Bacteria; Pseudomonadati; Pseudomonadota; Gammaproteobacteria; Pseudomonadales; Pseudomonadaceae; Pseudomonas; unclassified Pseudomonas
Glycoside Hydrolases (GH) in 36 proteins; GlycosylTransferases (GT) in 58 proteins; Polysaccharide Lyases (PL) in 4 proteins; Carbohydrate Esterases (CE) in 4 proteins; Auxiliary Activitys (AA) in 1 proteins; Carbohydrate-Binding Modules (CBM) in 10 proteins

GH3 (2): K5K95_15310 (BglX) [QZP35694.1]; K5K95_18335 (NagZ) [QZP30184.1]
GH13 (4): K5K95_27630 [QZP31893.1]; K5K95_27685 (TreS) [QZP31903.1]; K5K95_27690 [QZP31904.1]; K5K95_28825 (TreS) [QZP32118.1]
GH13+CBM20 (1): K5K95_31965 [QZP32691.1]
GH15 (1): K5K95_32105 [QZP32717.1]
GH16 (1): K5K95_28810 [QZP32115.1]
GH17 (1): K5K95_17075 [QZP36019.1]
GH17+GT2 (1): K5K95_14395 [QZP35519.1]
GH19 (1): K5K95_14700 [QZP35577.1]
GH20 (1): K5K95_13420 [QZP35991.1]
GH23 (4): K5K95_13970 (MltF) [QZP35436.1]; K5K95_18270 [QZP30172.1]; K5K95_20980 [QZP30661.1]; K5K95_32805 [QZP32844.1]
GH23+CBM50+CBM50 (1): K5K95_23470 [QZP31131.1]
GH50 (1): K5K95_14985 [QZP35630.1]
GH73 (1): K5K95_16610 (FlgJ) [QZP29856.1]
GH77 (1): K5K95_27625 (MalQ) [QZP31892.1]
GH102 (1): K5K95_06575 [QZP34050.1]
GH103 (2): K5K95_04975 [QZP33748.1]; K5K95_05010 (MltB) [QZP33754.1]
GH166+CE21 (1): K5K95_12540 [QZP35170.1]
GH171 (1): K5K95_26670 [QZP36107.1]
GH186 (2): K5K95_10695 [QZP34824.1]; K5K95_14140 [QZP35470.1]
GHnc (4): K5K95_19415 [QZP30377.1]; K5K95_18470 [QZP30211.1]; K5K95_00655 (MltG) [QZP32965.1]; K5K95_05005 [QZP33753.1]
GT2 (13): K5K95_13775 (Alg8) [QZP35994.1]; K5K95_15825 [QZP35788.1]; K5K95_21180 [QZP30701.1]; K5K95_28795 [QZP32112.1]; K5K95_16665 [QZP29867.1]; K5K95_31635 [QZP32626.1]; K5K95_21185 [QZP30702.1]; K5K95_10995 [QZP34883.1]; K5K95_24775 (ArnC) [QZP31373.1]; K5K95_10700 (MdoH) [QZP34825.1]; K5K95_27660 [QZP31898.1]; K5K95_11245 [QZP34933.1]; K5K95_00240 [QZP32884.1]
GT2+GT2 (2): K5K95_00225 [QZP32881.1]; K5K95_16625 [QZP29859.1]
GT2+GT4 (1): K5K95_00220 [QZP32880.1]
GT4 (15): K5K95_13415 [QZP35332.1]; K5K95_12565 (PelF) [QZP35174.1]; K5K95_11240 [QZP34932.1]; K5K95_02065 [QZP33221.1]; K5K95_11180 [QZP34920.1]; K5K95_21195 [QZP30704.1]; K5K95_08785 [QZP34469.1]; K5K95_08790 [QZP34470.1]; K5K95_28780 [QZP32109.1]; K5K95_18485 [QZP30214.1]; K5K95_08820 [QZP34475.1]; K5K95_08825 [QZP34476.1]; K5K95_11220 [QZP34928.1]; K5K95_08815 [QZP34474.1]; K5K95_28785 [QZP32110.1]
GT4+GH176 (1): K5K95_29440 [QZP32229.1]
GT5 (1): K5K95_27615 (GlgA) [QZP31890.1]
GT9 (2): K5K95_11175 (WaaC) [QZP34919.1]; K5K95_11170 (WaaF) [QZP34918.1]
GT19 (1): K5K95_14510 (LpxB) [QZP35542.1]
GT26 (1): K5K95_28775 [QZP32108.1]
GT28 (1): K5K95_03420 (MurG) [QZP33470.1]
GT30 (1): K5K95_11305 (WaaA) [QZP34944.1]
GT35 (1): K5K95_10575 [QZP34801.1]
GT44 (1): K5K95_11910 [QZP35058.1]
GT51 (3): K5K95_06895 (MtgA) [QZP34111.1]; K5K95_10850 [QZP34854.1]; K5K95_04050 (MrcB) [QZP33580.1]
GT83 (3): K5K95_24810 (ArnT) [QZP31378.1]; K5K95_31615 [QZP32622.1]; K5K95_24760 (ArnT) [QZP31370.1]
GT104 (1): K5K95_32655 (EarP) [QZP36166.1]
GT119 (2): K5K95_03425 (FtsW) [QZP35913.1]; K5K95_05015 (RodA) [QZP35935.1]
GT121 (2): K5K95_11255 [QZP34935.1]; K5K95_21190 [QZP30703.1]
GTnc (4): K5K95_16690 (PseG) [QZP29872.1]; K5K95_27185 [QZP31806.1]; K5K95_30380 [QZP32393.1]; K5K95_00185 [QZP32875.1]
PL5 (1): K5K95_13745 [QZP35393.1]
PL7 (3): K5K95_19055 [QZP36030.1]; K5K95_06500 [QZP34036.1]; K5K95_29510 [QZP32242.1]
CE4 (1): K5K95_17590 (PuuE) [QZP30044.1]
CE9 (1): K5K95_14000 (NagA) [QZP35442.1]
CE11 (1): K5K95_03390 (LpxC) [QZP33464.1]
AA10 (1): K5K95_30900 [QZP32485.1]
CBM20 (1): K5K95_29705 [QZP36136.1]
CBM48+GH13 (3): K5K95_27640 (GlgX) [QZP31895.1]; K5K95_27620 (TreZ) [QZP31891.1]; K5K95_27680 (GlgB) [QZP31902.1]
CBM50 (4): K5K95_14595 [QZP35557.1]; K5K95_11465 [QZP35972.1]; K5K95_09035 [QZP34516.1]; K5K95_10170 (LysM) [QZP34729.1]